A KEGG organism pathway
Organism: Globicatella sanguinis (Prokaryotes > Bacteria > Bacilli > Globicatella)
Derived from the reference map by orthology, which does not show that the pathway is active here.
Only part of this genome's gene assignments is listed here.

Reactions
- Enzyme N6-(dihydrolipoyl)lysine => Enzyme N6-(lipoyl)lysine. Enzyme N6-(dihydrolipoyl)lysine + NAD+ <=> Enzyme N6-(lipoyl)lysine + NADH + H+ (R07618, EC 1.8.1.4). Catalysed by dihydrolipoyl dehydrogenase: lpdA (CYJ72_010965).
- 2-Methylacetoacetyl-CoA => Propanoyl-CoA + Acetyl-CoA. Propanoyl-CoA + Acetyl-CoA <=> CoA + 2-Methylacetoacetyl-CoA (R00927, EC 2.3.1.16). Catalysed by acetyl-CoA acyltransferase: CYJ72_006395.
- Acetyl-CoA <=> Acetoacetyl-CoA. 2 Acetyl-CoA <=> CoA + Acetoacetyl-CoA (R00238, EC 2.3.1.16, 2.3.1.9). Catalysed by acetyl-CoA C-acetyltransferase: CYJ72_003755; acetyl-CoA acyltransferase: CYJ72_006395.

Name of this pathway: Valine, leucine and isoleucine degradation - Globicatella sanguinis
KEGG pathway gsg00280
Class: Metabolism > Amino acid metabolism
